Gluconeogenesis in Mycolicibacterium insubricum

Class: Carbohydrate biosynthesis. Proteins placed by automatic annotation (unreviewed entries).

Member: phosphoenolpyruvate carboxykinase (GTP) (EC 4.1.1.32). Genes: pckG (BST26_11230, A0A1X0DDI5)
  oxaloacetate + GTP = phosphoenolpyruvate + GDP + CO2 [RHEA:10388]
Member: fructose-bisphosphatase (EC 3.1.3.11). Genes: BST26_14095 (A0A1X0D983)
  beta-D-fructose 1,6-bisphosphate + H2O = beta-D-fructose 6-phosphate + phosphate [RHEA:11064]
Member: pyruvate, water dikinase (EC 2.7.9.2). Genes: BST26_11660 (A0A1X0DCS9)
  pyruvate + ATP + H2O = phosphoenolpyruvate + AMP + phosphate + 2 H(+) [RHEA:11364]
Member: glucose-6-phosphate isomerase (EC 5.3.1.9). Genes: pgi (BST26_11975, A0A1X0DC76)
  alpha-D-glucose 6-phosphate = beta-D-fructose 6-phosphate [RHEA:11816]
Member: triose-phosphate isomerase (EC 5.3.1.1). Genes: tpiA (BST26_09405, A0A1X0DFY5)
  D-glyceraldehyde 3-phosphate = dihydroxyacetone phosphate [RHEA:18585]
Member: pyruvate carboxylase (EC 6.4.1.1). Genes: BST26_10430 (A0A1X0DFH7)
  hydrogencarbonate + pyruvate + ATP = oxaloacetate + ADP + phosphate + H(+) [RHEA:20844]
